EMBL GEMs Niameybacter massiliensis Mt14: Transport, Inner Membrane
Organism: Niameybacter massiliensis Mt14
97 reactions and 56 genes.
The model file names no subsystems; reactions are grouped by the subsystem or pathway that their identifiers have in BiGG, VMH, KEGG or MetaCyc, so a group may be only a fragment of its pathway.

1. 1,2 diacylglycerol transport via flipping (periplasm to cytoplasm, n-C14:1)
   1,2-Diacyl-sn-glycerol (ditetradec-7-enoyl, n-C14:1) [periplasm] => 1,2-Diacyl-sn-glycerol (ditetradec-7-enoyl, n-C14:1) [cytosol]

2. 1,2 diacylglycerol transport via flipping (periplasm to cytoplasm, n-C16:0)
   1,2-Diacyl-sn-glycerol (dihexadecanoyl, n-C16:0) [periplasm] => 1,2-Diacyl-sn-glycerol (dihexadecanoyl, n-C16:0) [cytosol]

3. 1,2 diacylglycerol transport via flipping (periplasm to cytoplasm, n-C18:0)
   1,2-Diacyl-sn-glycerol (dioctadecanoyl, n-C18:0) [periplasm] => 1,2-Diacyl-sn-glycerol (dioctadecanoyl, n-C18:0) [cytosol]

4. 2-Acyl-sn-glycero-3-phosphoethanolamine (n-C12:0) transporter via facilitated diffusion (periplasm)
   2-Acyl-sn-glycero-3-phosphoethanolamine (n-C12:0) [periplasm] => 2-Acyl-sn-glycero-3-phosphoethanolamine (n-C12:0) [cytosol]

5. 2-Acyl-sn-glycero-3-phosphoethanolamine (n-C14:1) transporter via facilitated diffusion (periplasm)
   2-Acyl-sn-glycero-3-phosphoethanolamine (n-C14:1) [periplasm] => 2-Acyl-sn-glycero-3-phosphoethanolamine (n-C14:1) [cytosol]

6. 2-Acyl-sn-glycero-3-phosphoethanolamine (n-C16:0) transporter via facilitated diffusion (periplasm)
   2-Acyl-sn-glycero-3-phosphoethanolamine (n-C16:0) [periplasm] => 2-Acyl-sn-glycero-3-phosphoethanolamine (n-C16:0) [cytosol]

7. 2-Acyl-sn-glycero-3-phosphoethanolamine (n-C16:1) transporter via facilitated diffusion (periplasm)
   2-Acyl-sn-glycero-3-phosphoethanolamine (n-C16:1) [periplasm] => 2-Acyl-sn-glycero-3-phosphoethanolamine (n-C16:1) [cytosol]

8. 2-Acyl-sn-glycero-3-phosphoethanolamine (n-C18:0) transporter via facilitated diffusion (periplasm)
   2-Acyl-sn-glycero-3-phosphoethanolamine (n-C18:0) [periplasm] => 2-Acyl-sn-glycero-3-phosphoethanolamine (n-C18:0) [cytosol]

9. 2-Acyl-sn-glycero-3-phosphoethanolamine (n-C18:1) transporter via facilitated diffusion (periplasm)
   2-Acyl-sn-glycero-3-phosphoethanolamine (n-C18:1) [periplasm] => 2-Acyl-sn-glycero-3-phosphoethanolamine (n-C18:1) [cytosol]

10. 2-Acyl-sn-glycero-3-phosphoglycerol (n-C12:0) transporter via facilitated diffusion (periplasm)
   2-Acyl-sn-glycero-3-phosphoglycerol (n-C12:0) [periplasm] => 2-Acyl-sn-glycero-3-phosphoglycerol (n-C12:0) [cytosol]

11. 2-Acyl-sn-glycero-3-phosphoglycerol (n-C14:0) transporter via facilitated diffusion (periplasm)
   2-Acyl-sn-glycero-3-phosphoglycerol (n-C14:0) [periplasm] => 2-Acyl-sn-glycero-3-phosphoglycerol (n-C14:0) [cytosol]

12. 2-Acyl-sn-glycero-3-phosphoglycerol (n-C14:1) transporter via facilitated diffusion (periplasm)
   2-Acyl-sn-glycero-3-phosphoglycerol (n-C14:1) [periplasm] => 2-Acyl-sn-glycero-3-phosphoglycerol (n-C14:1) [cytosol]

13. 2-Acyl-sn-glycero-3-phosphoglycerol (n-C16:0) transporter via facilitated diffusion (periplasm)
   2-Acyl-sn-glycero-3-phosphoglycerol (n-C16:0) [periplasm] => 2-Acyl-sn-glycero-3-phosphoglycerol (n-C16:0) [cytosol]

14. 2-Acyl-sn-glycero-3-phosphoglycerol (n-C16:1) transporter via facilitated diffusion (periplasm)
   2-Acyl-sn-glycero-3-phosphoglycerol (n-C16:1) [periplasm] => 2-Acyl-sn-glycero-3-phosphoglycerol (n-C16:1) [cytosol]

15. 2-Acyl-sn-glycero-3-phosphoglycerol (n-C18:1) transporter via facilitated diffusion (periplasm)
   2-Acyl-sn-glycero-3-phosphoglycerol (n-C18:1) [periplasm] => 2-Acyl-sn-glycero-3-phosphoglycerol (n-C18:1) [cytosol]

16. 4 hydroxyphenylacetate transport in via proton symport periplasm
   H+ [periplasm] + 4-Hydroxyphenylacetate [periplasm] => H+ [cytosol] + 4-Hydroxyphenylacetate [cytosol]
   Genes: WP_053982866.1

17. N-Acetyl-D-glucosamine transport via PEP:Pyr PTS  (periplasm)
   Phosphoenolpyruvate [cytosol] + N-Acetyl-D-glucosamine [periplasm] => N-Acetyl-D-glucosamine 6-phosphate [cytosol] + Pyruvate [cytosol]
   Genes: (WP_053982669.1 and WP_082238547.1) or (WP_053982416.1 and WP_053982666.1 and WP_053982668.1 and WP_053982669.1) or (WP_053982416.1 and WP_053982666.1 and WP_053982668.1 and WP_053986254.1)

18. Acetate reversible transport via proton symport (periplasm)
   Acetate [periplasm] + H+ [periplasm] <=> Acetate [cytosol] + H+ [cytosol]

19. Adenine transport via proton symport (reversible) (periplasm)
   Adenine [periplasm] + H+ [periplasm] <=> Adenine [cytosol] + H+ [cytosol]
   Genes: WP_053986221.1

20. D-alanyl-D-alanine (DalaDala) transport via ABC system (periplasm)
   ATP [cytosol] + H2O [cytosol] + D-Alanyl-D-alanine [periplasm] => ADP [cytosol] + D-Alanyl-D-alanine [cytosol] + H+ [cytosol] + Phosphate [cytosol]

21. L-arginine transport via ABC system (periplasm), EC 3.6.3.21
   ATP [cytosol] + H2O [cytosol] + L-Arginine [periplasm] => ADP [cytosol] + L-Arginine [cytosol] + H+ [cytosol] + Phosphate [cytosol]
   Genes: WP_053984064.1 and WP_053986306.1

22. Arginine/agmatine antiport (periplasm)
   Agmatine [cytosol] + L-Arginine [periplasm] <=> L-Arginine [cytosol] + Agmatine [periplasm]
   Genes: WP_053982625.1

23. Arginine/ornithine antiporter (periplasm)
   Ornithine [cytosol] + L-Arginine [periplasm] <=> L-Arginine [cytosol] + Ornithine [periplasm]
   Genes: WP_053982625.1

24. L-aspartate transport in via proton symport (periplasm)
   L-Aspartate [periplasm] + H+ [periplasm] => L-Aspartate [cytosol] + H+ [cytosol]
   Genes: WP_082238715.1

25. Butyrate transport via proton symport, reversible (periplasm)
   Butyrate (n-C4:0) [periplasm] + H+ [periplasm] <=> Butyrate (n-C4:0) [cytosol] + H+ [cytosol]

26. Catechol transport via diffusion   periplasm
   Catechol [periplasm] <=> Catechol [cytosol]

27. Cellobiose transport via PEPPyr PTS
   Phosphoenolpyruvate [cytosol] + Cellobiose [extracellular space] => Pyruvate [cytosol] + 6pgg c [cytosol]
   Genes: (WP_053982668.1 and WP_053986254.1 and WP_082238847.1) or (WP_053982534.1 and WP_053982536.1 and WP_053982668.1 and WP_053986254.1 and WP_082238847.1)

28. Chitobiose transport via PEP:Pyr PTS (periplasm)
   Phosphoenolpyruvate [cytosol] + N,N'-diacetylchitobiose [periplasm] => Diacetylchitobiose-6-phosphate [cytosol] + Pyruvate [cytosol]
   Genes: WP_053982668.1

29. CO2 transporter via diffusion (periplasm)
   CO2 [periplasm] <=> CO2 [cytosol]
   Genes: none (spontaneous)

30. L-cysteine export via ABC system (cytoplasm to periplasm), EC 3.6.3.21
   ATP [cytosol] + L-Cysteine [cytosol] + H2O [cytosol] => ADP [cytosol] + H+ [cytosol] + Phosphate [cytosol] + L-Cysteine [periplasm]
   Genes: (WP_053986015.1 and WP_053986016.1) or (WP_053986016.1 and WP_082238861.1) or (WP_053986016.1 and WP_082238862.1)

31. D-arabinose transport via proton antiport (periplasm)
   H+ [periplasm] + D Arabinose [cytosol] => H+ [cytosol] + D Arabinose [periplasm]
   Genes: WP_053984613.1

32. Ethanol reversible transport via diffusion (periplasm)
   Ethanol [periplasm] <=> Ethanol [cytosol]
   Genes: none (spontaneous)

33. Iron (II) transport via ABC system (GTP) (periplasm)
   GTP [cytosol] + H2O [cytosol] + Fe2+ [periplasm] => Fe2+ [cytosol] + GDP [cytosol] + H+ [cytosol] + Phosphate [cytosol]
   Genes: WP_053985170.1

34. Iron (III) transport via ABC system (GTP) (periplasm)
   GTP [cytosol] + H2O [cytosol] + Fe3+ [periplasm] => Fe3+ [cytosol] + GDP [cytosol] + H+ [cytosol] + Phosphate [cytosol]
   Genes: WP_053985170.1

35. Enterochelin transport2 via ABC system periplasm
   ATP [cytosol] + Enterochelin [cytosol] + H2O [cytosol] => ADP [cytosol] + H+ [cytosol] + Phosphate [cytosol] + Enterochelin [periplasm]
   Genes: WP_053984370.1

36. D-fructose transport via PEP:Pyr PTS (periplasm)
   Phosphoenolpyruvate [cytosol] + D-Fructose [periplasm] => D-Fructose 1-phosphate [cytosol] + Pyruvate [cytosol]

37. D-galactose transport via ABC system (periplasm), EC 3.6.3.17
   ATP [cytosol] + H2O [cytosol] + D-Galactose [periplasm] => ADP [cytosol] + D-Galactose [cytosol] + H+ [cytosol] + Phosphate [cytosol]
   Genes: (WP_053983462.1 and WP_053984537.1 and WP_053986276.1) or (WP_053983532.1 and WP_053983533.1 and WP_053983534.1) or (WP_053983462.1 and WP_053983463.1 and WP_053983464.1 and WP_053986276.1)

38. D-glucose transport via ABC system (periplasm), EC 3.6.3.17
   ATP [cytosol] + H2O [cytosol] + D-Glucose [periplasm] => ADP [cytosol] + D-Glucose [cytosol] + H+ [cytosol] + Phosphate [cytosol]
   Genes: (WP_053983532.1 and WP_053983533.1 and WP_053983534.1) or (WP_053982526.1 and WP_053983590.1 and WP_053985120.1 and WP_053985843.1)

39. D-gluconate transport via proton symport, reversible (periplasm)
   D-Gluconate [periplasm] + H+ [periplasm] <=> D-Gluconate [cytosol] + H+ [cytosol]
   Genes: WP_053985621.1 or WP_053986245.1

40. D-glucose transport via PEP:Pyr PTS (periplasm)
   Phosphoenolpyruvate [cytosol] + D-Glucose [periplasm] => D-Glucose 6-phosphate [cytosol] + Pyruvate [cytosol]
   Genes: (WP_053982666.1 and WP_053982669.1) or (WP_053982416.1 and WP_053982666.1 and WP_053982668.1 and WP_053982669.1) or (WP_053982416.1 and WP_053982666.1 and WP_053982668.1 and WP_053986254.1)

41. D-glucuronate transport via proton symport, reversible (periplasm)
   D-Glucuronate [periplasm] + H+ [periplasm] <=> D-Glucuronate [cytosol] + H+ [cytosol]

42. L-glutamate transport via proton symport, reversible (periplasm)
   L-Glutamate [periplasm] + H+ [periplasm] <=> L-Glutamate [cytosol] + H+ [cytosol]
   Genes: WP_082238715.1

43. Na+/glutamate symport (periplasm)
   L-Glutamate [periplasm] + Sodium [periplasm] => L-Glutamate [cytosol] + Sodium [cytosol]
   Genes: WP_053986311.1

44. Guanine transport via diffusion (periplasm)
   Guanine [periplasm] <=> Guanine [cytosol]

45. H2O transport via diffusion (periplasm)
   H2O [periplasm] <=> H2O [cytosol]
   Genes: none (spontaneous)

46. Hydrogen transport diffusion (periplasm)
   H2 [periplasm] <=> H2 [cytosol]
   Genes: none (spontaneous)

47. L-histidine transport via ABC system (periplasm), EC 3.6.3.21
   ATP [cytosol] + H2O [cytosol] + L-Histidine [periplasm] => ADP [cytosol] + H+ [cytosol] + L-Histidine [cytosol] + Phosphate [cytosol]
   Genes: WP_053984064.1 and WP_053986306.1

48. Hypoxanthine transport (periplasm)
   Hypoxanthine [periplasm] <=> Hypoxanthine [cytosol]

49. L-isoleucine reversible transport via proton symport (periplasm)
   H+ [periplasm] + L-Isoleucine [periplasm] <=> H+ [cytosol] + L-Isoleucine [cytosol]

50. L-leucine reversible transport via proton symport (periplasm)
   H+ [periplasm] + L-Leucine [periplasm] <=> H+ [cytosol] + L-Leucine [cytosol]

51. L-lysine transport via ABC system (periplasm), EC 3.6.3.21
   ATP [cytosol] + H2O [cytosol] + L-Lysine [periplasm] => ADP [cytosol] + H+ [cytosol] + L-Lysine [cytosol] + Phosphate [cytosol]
   Genes: WP_053984064.1 and WP_053986306.1

52. Methanol reversible transport via diffusion (periplasm)
   Methanol [periplasm] <=> Methanol [cytosol]
   Genes: none (spontaneous)

53. Nitrate transport in via proton symport (periplasm)
   H+ [periplasm] + Nitrate [periplasm] => H+ [cytosol] + Nitrate [cytosol]

54. Oxalate:Formate antiporter (periplasm)
   Formate [cytosol] + Oxalate [periplasm] <=> Oxalate [cytosol] + Formate [periplasm]

55. Phosphatidate transport via ABC system (n-C14:1, periplasm)
   ATP [cytosol] + H2O [cytosol] + 1,2-ditetradec-7-enoyl-sn-glycerol 3-phosphate [cytosol] => ADP [cytosol] + H+ [cytosol] + Phosphate [cytosol] + 1,2-ditetradec-7-enoyl-sn-glycerol 3-phosphate [periplasm]
   Genes: WP_053984790.1 or WP_053985379.1

56. Phosphatidate transport via ABC system (n-C16:0, periplasm)
   ATP [cytosol] + H2O [cytosol] + 1,2-dihexadecanoyl-sn-glycerol 3-phosphate [cytosol] => ADP [cytosol] + H+ [cytosol] + Phosphate [cytosol] + 1,2-dihexadecanoyl-sn-glycerol 3-phosphate [periplasm]
   Genes: WP_053984790.1 or WP_053985379.1

57. Phosphatidate transport via ABC system (n-C18:0, periplasm)
   ATP [cytosol] + H2O [cytosol] + 1,2-dioctadecanoyl-sn-glycerol 3-phosphate [cytosol] => ADP [cytosol] + H+ [cytosol] + Phosphate [cytosol] + 1,2-dioctadecanoyl-sn-glycerol 3-phosphate [periplasm]
   Genes: WP_053984790.1 or WP_053985379.1

58. Phenylacetic acid transport via sodium symport MSF
   Sodium [periplasm] + Phenylacetic acid [periplasm] <=> Sodium [cytosol] + Phenylacetic acid [cytosol]

59. Phosphatidylethanolamine transport via ABC system (n-C12:0, periplasm)
   ATP [cytosol] + H2O [cytosol] + Phosphatidylethanolamine (didodecanoyl, n-C12:0) [cytosol] => ADP [cytosol] + H+ [cytosol] + Phosphate [cytosol] + Phosphatidylethanolamine (didodecanoyl, n-C12:0) [periplasm]
   Genes: WP_053982930.1 or WP_053984790.1 or WP_053985379.1

60. Phosphatidylethanolamine transport via ABC system (n-C14:1, periplasm)
   ATP [cytosol] + H2O [cytosol] + Phosphatidylethanolamine (ditetradec-7-enoyl, n-C14:1) [cytosol] => ADP [cytosol] + H+ [cytosol] + Phosphate [cytosol] + Phosphatidylethanolamine (ditetradec-7-enoyl, n-C14:1) [periplasm]
   Genes: WP_053984790.1 or WP_053985379.1

61. Phosphatidylethanolamine transport via ABC system (n-C16:0, periplasm)
   ATP [cytosol] + H2O [cytosol] + Phosphatidylethanolamine (dihexadecanoyl, n-C16:0) [cytosol] => ADP [cytosol] + H+ [cytosol] + Phosphate [cytosol] + Phosphatidylethanolamine (dihexadecanoyl, n-C16:0) [periplasm]
   Genes: WP_053982930.1 or WP_053984790.1 or WP_053985379.1

62. Phosphatidylethanolamine transport via ABC system (n-C16:1, periplasm)
   ATP [cytosol] + H2O [cytosol] + Phosphatidylethanolamine (dihexadec-9enoyl, n-C16:1) [cytosol] => ADP [cytosol] + H+ [cytosol] + Phosphate [cytosol] + Phosphatidylethanolamine (dihexadec-9enoyl, n-C16:1) [periplasm]
   Genes: WP_053982930.1 or WP_053984790.1 or WP_053985379.1

63. Phosphatidylethanolamine transport via ABC system (n-C18:0, periplasm)
   ATP [cytosol] + H2O [cytosol] + Phosphatidylethanolamine (dioctadecanoyl, n-C18:0) [cytosol] => ADP [cytosol] + H+ [cytosol] + Phosphate [cytosol] + Phosphatidylethanolamine (dioctadecanoyl, n-C18:0) [periplasm]
   Genes: WP_053982930.1 or WP_053984790.1 or WP_053985379.1

64. Phosphatidylethanolamine transport via ABC system (n-C18:1, periplasm)
   ATP [cytosol] + H2O [cytosol] + Phosphatidylethanolamine (dioctadec-11-enoyl, n-C18:1) [cytosol] => ADP [cytosol] + H+ [cytosol] + Phosphate [cytosol] + Phosphatidylethanolamine (dioctadec-11-enoyl, n-C18:1) [periplasm]
   Genes: WP_053982930.1 or WP_053984790.1 or WP_053985379.1

65. Phosphatidylglycerol transport via ABC system (n-C12:0, periplasm)
   ATP [cytosol] + H2O [cytosol] + Phosphatidylglycerol (didodecanoyl, n-C12:0) [cytosol] => ADP [cytosol] + H+ [cytosol] + Phosphate [cytosol] + Phosphatidylglycerol (didodecanoyl, n-C12:0) [periplasm]
   Genes: WP_053984790.1 or WP_053985379.1

66. Phosphatidylglycerol transport via ABC system (n-C14:0, periplasm)
   ATP [cytosol] + H2O [cytosol] + Phosphatidylglycerol (ditetradecanoyl, n-C14:0) [cytosol] => ADP [cytosol] + H+ [cytosol] + Phosphate [cytosol] + Phosphatidylglycerol (ditetradecanoyl, n-C14:0) [periplasm]
   Genes: WP_053984790.1 or WP_053985379.1

67. Phosphatidylglycerol transport via ABC system (n-C14:1, periplasm)
   ATP [cytosol] + H2O [cytosol] + Phosphatidylglycerol (ditetradec-7-enoyl, n-C14:1) [cytosol] => ADP [cytosol] + H+ [cytosol] + Phosphate [cytosol] + Phosphatidylglycerol (ditetradec-7-enoyl, n-C14:1) [periplasm]
   Genes: WP_053984790.1 or WP_053985379.1

68. Phosphatidylglycerol transport via ABC system (n-C16:0, periplasm)
   ATP [cytosol] + H2O [cytosol] + Phosphatidylglycerol (dihexadecanoyl, n-C16:0) [cytosol] => ADP [cytosol] + H+ [cytosol] + Phosphate [cytosol] + Phosphatidylglycerol (dihexadecanoyl, n-C16:0) [periplasm]
   Genes: WP_053984790.1 or WP_053985379.1

69. Phosphatidylglycerol transport via ABC system (n-C16:1, periplasm)
   ATP [cytosol] + H2O [cytosol] + Phosphatidylglycerol (dihexadec-9-enoyl, n-C16:1) [cytosol] => ADP [cytosol] + H+ [cytosol] + Phosphate [cytosol] + Phosphatidylglycerol (dihexadec-9-enoyl, n-C16:1) [periplasm]
   Genes: WP_053984790.1 or WP_053985379.1

70. Phosphatidylglycerol transport via ABC system (n-C18:0, periplasm)
   ATP [cytosol] + H2O [cytosol] + Phosphatidylglycerol (dioctadecanoyl, n-C18:0) [cytosol] => ADP [cytosol] + H+ [cytosol] + Phosphate [cytosol] + Phosphatidylglycerol (dioctadecanoyl, n-C18:0) [periplasm]
   Genes: WP_053984790.1 or WP_053985379.1

71. Phosphatidylglycerol transport via ABC system (n-C18:1, periplasm)
   ATP [cytosol] + H2O [cytosol] + Phosphatidylglycerol (dioctadec-11-enoyl, n-C18:1) [cytosol] => ADP [cytosol] + H+ [cytosol] + Phosphate [cytosol] + Phosphatidylglycerol (dioctadec-11-enoyl, n-C18:1) [periplasm]
   Genes: WP_053984790.1 or WP_053985379.1

72. Phosphatidylglycerophosphate transport via ABC system (n-C12:0, periplasm)
   ATP [cytosol] + H2O [cytosol] + Phosphatidylglycerophosphate (didodecanoyl, n-C12:0) [cytosol] => ADP [cytosol] + H+ [cytosol] + Phosphate [cytosol] + Phosphatidylglycerophosphate (didodecanoyl, n-C12:0) [periplasm]
   Genes: WP_053982930.1 or WP_053984790.1 or WP_053985379.1

73. Phosphatidylglycerophosphate transport via ABC system (n-C14:0, periplasm)
   ATP [cytosol] + H2O [cytosol] + Phosphatidylglycerophosphate (ditetradecanoyl, n-C14:0) [cytosol] => ADP [cytosol] + H+ [cytosol] + Phosphate [cytosol] + Phosphatidylglycerophosphate (ditetradecanoyl, n-C14:0) [periplasm]
   Genes: WP_053984790.1 or WP_053985379.1

74. Phosphatidylglycerophosphate transport via ABC system (n-C14:1, periplasm)
   ATP [cytosol] + H2O [cytosol] + Phosphatidylglycerophosphate (ditetradec-7-enoyl, n-C14:1) [cytosol] => ADP [cytosol] + H+ [cytosol] + Phosphate [cytosol] + Phosphatidylglycerophosphate (ditetradec-7-enoyl, n-C14:1) [periplasm]
   Genes: WP_053984790.1 or WP_053985379.1

75. Phosphatidylglycerophosphate transport via ABC system (n-C16:0, periplasm)
   ATP [cytosol] + H2O [cytosol] + Phosphatidylglycerophosphate (dihexadecanoyl, n-C16:0) [cytosol] => ADP [cytosol] + H+ [cytosol] + Phosphate [cytosol] + Phosphatidylglycerophosphate (dihexadecanoyl, n-C16:0) [periplasm]
   Genes: WP_053982930.1 or WP_053984790.1 or WP_053985379.1

76. Phosphatidylglycerophosphate transport via ABC system (n-C16:1, periplasm)
   ATP [cytosol] + H2O [cytosol] + Phosphatidylglycerophosphate (dihexadec-9-enoyl, n-C16:1) [cytosol] => ADP [cytosol] + H+ [cytosol] + Phosphate [cytosol] + Phosphatidylglycerophosphate (dihexadec-9-enoyl, n-C16:1) [periplasm]
   Genes: WP_053982930.1 or WP_053984790.1 or WP_053985379.1

77. Phosphatidylglycerophosphate transport via ABC system (n-C18:0, periplasm)
   ATP [cytosol] + H2O [cytosol] + Phosphatidylglycerophosphate (dioctadecanoyl, n-C18:0) [cytosol] => ADP [cytosol] + H+ [cytosol] + Phosphate [cytosol] + Phosphatidylglycerophosphate (dioctadecanoyl, n-C18:0) [periplasm]
   Genes: WP_053982930.1 or WP_053984790.1 or WP_053985379.1

78. Phosphatidylglycerophosphate transport via ABC system (n-C18:1, periplasm)
   ATP [cytosol] + H2O [cytosol] + Phosphatidylglycerophosphate (dioctadec-11-enoyl, n-C18:1) [cytosol] => ADP [cytosol] + H+ [cytosol] + Phosphate [cytosol] + Phosphatidylglycerophosphate (dioctadec-11-enoyl, n-C18:1) [periplasm]
   Genes: WP_053982930.1 or WP_053984790.1 or WP_053985379.1

79. Protoheme transport via ABC system (periplasm), EC 3.6.3.41
   ATP [cytosol] + H2O [cytosol] + Protoheme [cytosol] => ADP [cytosol] + H+ [cytosol] + Phosphate [cytosol] + Protoheme [periplasm]
   Genes: WP_053986230.1 and WP_053986231.1 and WP_082238890.1

80. Inorganic diphosphatase (one proton translocation) (periplasm), EC 3.6.1.1
   H2O [cytosol] + Diphosphate [cytosol] => 2 Phosphate [cytosol] + H+ [periplasm]
   Genes: WP_053982440.1

81. Na+/Propionate symporter (periplasm)
   Sodium [periplasm] + Propionate (n-C3:0) [periplasm] => Sodium [cytosol] + Propionate (n-C3:0) [cytosol]
   Genes: WP_053986218.1

82. L-proline reversible transport via proton symport (periplasm)
   H+ [periplasm] + L-Proline [periplasm] <=> H+ [cytosol] + L-Proline [cytosol]

83. Na+/Proline-L symporter (periplasm)
   Sodium [periplasm] + L-Proline [periplasm] => Sodium [cytosol] + L-Proline [cytosol]
   Genes: WP_053986218.1

84. Putrescine transport via ABC system (periplasm), EC 3.6.3.31
   ATP [cytosol] + H2O [cytosol] + Putrescine [periplasm] => ADP [cytosol] + H+ [cytosol] + Phosphate [cytosol] + Putrescine [cytosol]
   Genes: WP_053985843.1

85. Pyridoxamine import
   Pyridoxamine [periplasm] => Pyridoxamine [cytosol]

86. D-ribose transport via ABC system (periplasm), EC 3.6.3.17
   ATP [cytosol] + H2O [cytosol] + D-Ribose [periplasm] => ADP [cytosol] + H+ [cytosol] + Phosphate [cytosol] + D-Ribose [cytosol]
   Genes: WP_053985638.1 or (WP_053983462.1 and WP_053983463.1 and WP_053986276.1) or (WP_053983462.1 and WP_053984537.1 and WP_053986276.1) or (WP_053983462.1 and WP_053983463.1 and WP_053983464.1 and WP_053986276.1)

87. Salmochelin S4 transport via ABC system periplasm
   ATP [cytosol] + H2O [cytosol] + Salmochelin-S4 [cytosol] => ADP [cytosol] + H+ [cytosol] + Phosphate [cytosol] + Salmochelin-S4 [periplasm]
   Genes: WP_053984370.1

88. L-serine reversible transport via proton symport (periplasm)
   H+ [periplasm] + L-Serine [periplasm] <=> H+ [cytosol] + L-Serine [cytosol]

89. L-serine via sodium symport (periplasm)
   Sodium [periplasm] + L-Serine [periplasm] => Sodium [cytosol] + L-Serine [cytosol]
   Genes: WP_053984486.1

90. Sucrose transport via PEP:Pyr  (periplasm)
   Phosphoenolpyruvate [cytosol] + Sucrose [periplasm] => Pyruvate [cytosol] + Sucrose 6-phosphate [cytosol]
   Genes: WP_053984821.1

91. L-threonine reversible transport via proton symport (periplasm)
   H+ [periplasm] + L-Threonine [periplasm] <=> H+ [cytosol] + L-Threonine [cytosol]

92. L-threonine  via sodium symport (periplasm)
   Sodium [periplasm] + L-Threonine [periplasm] => Sodium [cytosol] + L-Threonine [cytosol]
   Genes: WP_053984486.1

93. Toluene transport via diffusion
   Toluene [periplasm] <=> Toluene [cytosol]

94. L-valine reversible transport via proton symport (periplasm)
   H+ [periplasm] + L-Valine [periplasm] <=> H+ [cytosol] + L-Valine [cytosol]

95. L-xylulose transport in via proton symport (periplasm)
   H+ [periplasm] + L-Xylulose [periplasm] => H+ [cytosol] + L-Xylulose [cytosol]
   Genes: WP_053983593.1 and WP_053983594.1 and WP_053983595.1

96. Glutathione export via ABC system (cytoplasm to periplasm)
   ATP [cytosol] + Reduced glutathione [cytosol] + H2O [cytosol] => ADP [cytosol] + H+ [cytosol] + Phosphate [cytosol] + Reduced glutathione [periplasm]
   Genes: WP_082238539.1 or (WP_053986015.1 and WP_053986016.1) or (WP_053986016.1 and WP_082238861.1) or (WP_053986016.1 and WP_082238862.1)

97. Reduced glutathione via ABC system (periplasm)
   ATP [cytosol] + H2O [cytosol] + Reduced glutathione [periplasm] => ADP [cytosol] + Reduced glutathione [cytosol] + H+ [cytosol] + Phosphate [cytosol]
   Genes: WP_053983085.1 and WP_053983086.1 and WP_053983087.1 and WP_053985681.1

Genes: WP_053982866.1, WP_053982669.1, WP_082238547.1, WP_053982416.1, WP_053982666.1, WP_053982668.1, WP_053986254.1, WP_053986221.1, WP_053984064.1, WP_053986306.1, WP_053982625.1, WP_082238715.1, WP_082238847.1, WP_053982534.1, WP_053982536.1, WP_053986015.1, WP_053986016.1, WP_082238861.1, WP_082238862.1, WP_053984613.1, WP_053985170.1, WP_053984370.1, WP_053983462.1, WP_053984537.1, WP_053986276.1, WP_053983532.1, WP_053983533.1, WP_053983534.1, WP_053983463.1, WP_053983464.1, WP_053982526.1, WP_053983590.1, WP_053985120.1, WP_053985843.1, WP_053985621.1, WP_053986245.1, WP_053986311.1, WP_082238539.1, WP_053983085.1, WP_053983086.1, WP_053983087.1, WP_053985681.1, WP_053984790.1, WP_053985379.1, WP_053982930.1, WP_053986230.1, WP_053986231.1, WP_082238890.1, WP_053982440.1, WP_053986218.1, WP_053985638.1, WP_053984486.1, WP_053984821.1, WP_053983593.1, WP_053983594.1, WP_053983595.1